Organism: Fusarium duplospermum. Proteins placed by automatic annotation (unreviewed entries).

Sub-pathway: isopentenyl diphosphate from (R)-mevalonate
Step 1 of 3: mevalonate kinase (EC 2.7.1.36). Genes: CEP54_006692 (A0A428Q5X8)
  (R)-mevalonate + ATP = (R)-5-phosphomevalonate + ADP + H(+) [RHEA:17065]
Step 2 of 3: phosphomevalonate kinase (EC 2.7.4.2). Genes: CEP54_013970 (A0A428NZM7)
  (R)-5-phosphomevalonate + ATP = (R)-5-diphosphomevalonate + ADP [RHEA:16341]

Not placed at a step:
Other members. Genes: CEP54_004609 (A0A428QHJ8)

Pathway: isopentenyl diphosphate biosynthesis via mevalonate pathway (isoprenoid biosynthesis) in Fusarium duplospermum.
